# Galactose metabolism - Vibrio neptunius
KEGG pathway vnp00052
Organism: Vibrio neptunius (Prokaryotes > Bacteria > other Gammaproteobacteria > Vibrio)
Genes are placed on KEGG's reference pathway by orthology. The organism may not use every step.
Only part of this genome's gene assignments is listed here.
Class: Metabolism > Carbohydrate metabolism

Reactions:
* alpha-D-Galactosyl-(1->3)-1D-myo-inositol <=> D-Galactose + myo-Inositol. alpha-D-Galactosyl-(1->3)-1D-myo-inositol + H2O <=> myo-Inositol + D-Galactose (R01194, EC 3.2.1.22). Catalysed by alpha-galactosidase: KW548_07610.
* Raffinose => Sucrose. Raffinose + H2O <=> D-Galactose + Sucrose (R01103, EC 3.2.1.22). Catalysed by alpha-galactosidase: KW548_07610.
* Sucrose => D-Glucose + D-Fructose. Sucrose + H2O <=> D-Fructose + D-Glucose (R00801, EC 3.2.1.26). Catalysed by beta-fructofuranosidase: KW548_08755.
* Raffinose => Melibiose. Raffinose + H2O <=> Melibiose + D-Fructose (R02410, EC 3.2.1.26). Catalysed by beta-fructofuranosidase: KW548_08755.
* Melibiose => D-Galactose + D-Glucose. Melibiose + H2O <=> D-Galactose + D-Glucose (R01101, EC 3.2.1.22). Catalysed by alpha-galactosidase: KW548_07610.
* Stachyose => D-Galactose + Raffinose. Stachyose + H2O <=> Raffinose + D-Galactose (R03634, EC 3.2.1.22). Catalysed by alpha-galactosidase: KW548_07610.
* Stachyose => D-Gal alpha 1->6D-Gal alpha 1->6D-Glucose. Stachyose + H2O <=> D-Gal alpha 1->6D-Gal alpha 1->6D-Glucose + D-Fructose (R03635, EC 3.2.1.26). Catalysed by beta-fructofuranosidase: KW548_08755.
* D-Gal alpha 1->6D-Gal alpha 1->6D-Glucose => Melibiose + D-Galactose. D-Gal alpha 1->6D-Gal alpha 1->6D-Glucose + H2O <=> D-Galactose + Melibiose (R05549, EC 3.2.1.22). Catalysed by alpha-galactosidase: KW548_07610.
* D-Glucose 1-phosphate <=> UDP-glucose. UTP + D-Glucose 1-phosphate <=> Diphosphate + UDP-glucose (R00289, EC 2.7.7.9). Catalysed by UTP--glucose-1-phosphate uridylyltransferase: galU (KW548_00280).
* D-Glucose 1-phosphate <=> alpha-D-Glucose 6-phosphate (R00959, EC 5.4.2.2). Catalysed by phosphoglucomutase: pgm (KW548_14695).
* 3-beta-D-Galactosyl-sn-glycerol <=> Glycerol + D-Galactose. 3-beta-D-Galactosyl-sn-glycerol + H2O <=> D-Galactose + Glycerol (R01104, EC 3.2.1.22). Catalysed by alpha-galactosidase: KW548_07610.
* Epimelibiose <=> D-Mannose + D-Galactose. Epimelibiose + H2O <=> D-Mannose + D-Galactose (R01329, EC 3.2.1.22). Catalysed by alpha-galactosidase: KW548_07610.
* Melibiitol <=> D-Sorbitol + D-Galactose. Melibiitol + H2O <=> D-Sorbitol + D-Galactose (R02926, EC 3.2.1.22). Catalysed by alpha-galactosidase: KW548_07610.
